Benzoate degradation - Desulfobulbus oralis
KEGG pathway deo00362
Organism: Desulfobulbus oralis (Prokaryotes > Bacteria > Thermodesulfobacteriota > Desulfobulbus)
Genes are placed on KEGG's reference pathway by orthology. The organism may not use every step.
Class: Metabolism > Xenobiotics biodegradation and metabolism

[Reactions]
  2-Hydroxymuconate <=> gamma-Oxalocrotonate (R03966, EC 5.3.2.6). Catalysed by 4-oxalocrotonate tautomerase: CAY53_01645.
  2-Carboxy-2,5-dihydro-5-oxofuran-2-acetate <=> 2-Oxo-2,3-dihydrofuran-5-acetate. 2-Carboxy-2,5-dihydro-5-oxofuran-2-acetate <=> 2-Oxo-2,3-dihydrofuran-5-acetate + CO2 (R03470, EC 4.1.1.44). Catalysed by 4-carboxymuconolactone decarboxylase: CAY53_07185.
  Glutaconyl-1-CoA => Crotonoyl-CoA. Glutaconyl-1-CoA <=> Crotonoyl-CoA + CO2 (R03028, EC 1.3.8.6, 7.2.4.5). Catalysed by carboxybiotin decarboxylase: CAY53_07365.
